Naphthalene degradation - Ligilactobacillus faecis
KEGG pathway lfd00626
Organism: Ligilactobacillus faecis (Prokaryotes > Bacteria > Bacilli > Ligilactobacillus)
Projected from a reference pathway through KEGG orthologs, so not all of it need apply to this organism.
Class: Metabolism > Xenobiotics biodegradation and metabolism

Reactions
* 1-Hydroxymethylnaphthalene => 1-Naphthaldehyde. 1-Hydroxymethylnaphthalene + NAD+ <=> 1-Naphthaldehyde + NADH + H+ (R06917, EC 1.1.1.1). Catalysed by acetaldehyde dehydrogenase / alcohol dehydrogenase: adhE (QFX10_02430).
* (2-Naphthyl)methanol => 2-Naphthaldehyde. (2-Naphthyl)methanol + NAD+ <=> 2-Naphthaldehyde + NADH + H+ (R06927, EC 1.1.1.1). Catalysed by acetaldehyde dehydrogenase / alcohol dehydrogenase: adhE.
